Pathway: Lipopolysaccharide biosynthesis - Alysiella crassa
KEGG pathway acrs00540
Organism: Alysiella crassa (Prokaryotes > Bacteria > Betaproteobacteria > Alysiella)
The steps and any description are KEGG's general ones. This genome's genes are matched to them by orthology.
Class: Metabolism > Glycan biosynthesis and metabolism

KDO2-lipid A biosynthesis, Raetz pathway, LpxL-LpxM type (module M00060, partly present):
1. UDP-N-acetyl-alpha-D-glucosamine => UDP-3-O-(3-hydroxytetradecanoyl)-N-acetylglucosamine. (3R)-3-Hydroxytetradecanoyl-[acyl-carrier protein] + UDP-N-acetyl-alpha-D-glucosamine <=> Acyl-carrier protein + UDP-3-O-(3-hydroxytetradecanoyl)-N-acetylglucosamine (R04567, EC 2.3.1.129). Catalysed by UDP-N-acetylglucosamine acyltransferase: lpxA (LVJ80_03110).
2. UDP-3-O-(3-hydroxytetradecanoyl)-N-acetylglucosamine => UDP-3-O-(3-hydroxytetradecanoyl)-D-glucosamine. UDP-3-O-(3-hydroxytetradecanoyl)-N-acetylglucosamine + H2O <=> UDP-3-O-(3-hydroxytetradecanoyl)-D-glucosamine + Acetate (R04587, EC 3.5.1.108). Catalysed by UDP-3-O-[3-hydroxymyristoyl] N-acetylglucosamine deacetylase: lpxC (LVJ80_02045).
3. UDP-3-O-(3-hydroxytetradecanoyl)-D-glucosamine => UDP-2,3-bis(3-hydroxytetradecanoyl)glucosamine. UDP-3-O-(3-hydroxytetradecanoyl)-D-glucosamine + (3R)-3-Hydroxytetradecanoyl-[acyl-carrier protein] <=> UDP-2,3-bis(3-hydroxytetradecanoyl)glucosamine + Acyl-carrier protein (R04550, EC 2.3.1.191). Catalysed by UDP-3-O-[3-hydroxymyristoyl] glucosamine N-acyltransferase: lpxD (LVJ80_03775).
4. UDP-2,3-bis(3-hydroxytetradecanoyl)glucosamine => Lipid X. UDP-2,3-bis(3-hydroxytetradecanoyl)glucosamine + H2O <=> UMP + Lipid X (R04549, EC 3.6.1.54). Catalysed by UDP-2,3-diacylglucosamine hydrolase: LVJ80_13510.
5. UDP-2,3-bis(3-hydroxytetradecanoyl)glucosamine + Lipid X => Lipid A disaccharide. Reaction R04606. No gene is listed for this step.
6. Lipid A disaccharide => 2,3,2'3'-Tetrakis(3-hydroxytetradecanoyl)-D-glucosaminyl-1,6-beta-D-glucosamine 1,4'-bisphosphate. ATP + Lipid A disaccharide <=> ADP + 2,3,2'3'-Tetrakis(3-hydroxytetradecanoyl)-D-glucosaminyl-1,6-beta-D-glucosamine 1,4'-bisphosphate (R04657, EC 2.7.1.130). Catalysed by tetraacyldisaccharide 4'-kinase: lpxK (LVJ80_11905).
7. 2,3,2'3'-Tetrakis(3-hydroxytetradecanoyl)-D-glucosaminyl-1,6-beta-D-glucosamine 1,4'-bisphosphate => 3-Deoxy-D-manno-octulosonyl-lipid IV(A). 2,3,2'3'-Tetrakis(3-hydroxytetradecanoyl)-D-glucosaminyl-1,6-beta-D-glucosamine 1,4'-bisphosphate + CMP-3-deoxy-D-manno-octulosonate <=> 3-Deoxy-D-manno-octulosonyl-lipid IV(A) + CMP (R04658, EC 2.4.99.12). Catalysed by 3-deoxy-D-manno-octulosonic-acid transferase: waaA (LVJ80_05430).
8. 3-Deoxy-D-manno-octulosonyl-lipid IV(A) => KDO2-lipid IVA. 3-Deoxy-D-manno-octulosonyl-lipid IV(A) + CMP-3-deoxy-D-manno-octulosonate <=> KDO2-lipid IVA + CMP (R05074, EC 2.4.99.13). Catalysed by 3-deoxy-D-manno-octulosonic-acid transferase: waaA.
9. KDO2-lipid IVA => Lauroyl-KDO2-lipid IV(A). Dodecanoyl-[acyl-carrier protein] + KDO2-lipid IVA <=> Lauroyl-KDO2-lipid IV(A) + Acyl-carrier protein (R05146, EC 2.3.1.241). Catalysed by Kdo2-lipid IVA lauroyltransferase/acyltransferase: LVJ80_11180, LVJ80_11430.
10. Lauroyl-KDO2-lipid IV(A) => KDO2-lipid A. Reaction R05075. No gene is listed for this step.

Further reactions:
  D-Arabinose 5-phosphate => 3-Deoxy-D-manno-octulosonate 8-phosphate. 3-Deoxy-D-manno-octulosonate 8-phosphate + Orthophosphate <=> Phosphoenolpyruvate + D-Arabinose 5-phosphate + H2O (R03254, EC 2.5.1.55). Catalysed by 2-dehydro-3-deoxyphosphooctonate aldolase (KDO 8-P synthase): kdsA (LVJ80_08710).
  3-Deoxy-D-manno-octulosonate 8-phosphate => 3-Deoxy-D-manno-octulosonate. 3-Deoxy-D-manno-octulosonate 8-phosphate + H2O <=> 3-Deoxy-D-manno-octulosonate + Orthophosphate (R03350, EC 3.1.3.45). Catalysed by 3-deoxy-D-manno-octulosonate 8-phosphate phosphatase (KDO 8-P phosphatase): LVJ80_05560.
  3-Deoxy-D-manno-octulosonate => CMP-3-deoxy-D-manno-octulosonate. CTP + 3-Deoxy-D-manno-octulosonate <=> Diphosphate + CMP-3-deoxy-D-manno-octulosonate (R03351, EC 2.7.7.38). Catalysed by 3-deoxy-manno-octulosonate cytidylyltransferase (CMP-KDO synthetase): kdsB (LVJ80_12070).
  Sedoheptulose 7-phosphate <=> D-glycero-beta-D-manno-Heptose 7-phosphate (R05645, EC 5.3.1.28). Catalysed by D-sedoheptulose 7-phosphate isomerase: LVJ80_05790.
  D-glycero-beta-D-manno-Heptose 7-phosphate => D-glycero-beta-D-manno-Heptose 1,7-bisphosphate. ATP + D-glycero-beta-D-manno-Heptose 7-phosphate <=> ADP + D-glycero-beta-D-manno-Heptose 1,7-bisphosphate (R05646, EC 2.7.1.167). Catalysed by D-glycero-beta-D-manno-heptose-7-phosphate kinase: rfaE1 (LVJ80_04235).
  D-glycero-beta-D-manno-Heptose 1,7-bisphosphate => D-glycero-beta-D-manno-Heptose 1-phosphate. D-glycero-beta-D-manno-Heptose 1,7-bisphosphate + H2O <=> D-glycero-beta-D-manno-Heptose 1-phosphate + Orthophosphate (R05647, EC 3.1.3.82). Catalysed by D-glycero-D-manno-heptose 1,7-bisphosphate phosphatase: gmhB (LVJ80_14650).
  D-glycero-beta-D-manno-Heptose 1-phosphate => ADP-D-glycero-beta-D-manno-heptose. ATP + D-glycero-beta-D-manno-Heptose 1-phosphate <=> Diphosphate + ADP-D-glycero-beta-D-manno-heptose (R05644, EC 2.7.7.70). Catalysed by D-glycero-beta-D-manno-heptose 1-phosphate adenylyltransferase: rfaE2 (LVJ80_07975).
  ADP-D-glycero-beta-D-manno-heptose <=> ADP-L-glycero-beta-D-manno-heptose (R05176, EC 5.1.3.20). Catalysed by ADP-L-glycero-D-manno-heptose 6-epimerase: rfaD (LVJ80_00160).
  Sedoheptulose 7-phosphate <=> D-glycero-alpha-D-manno-Heptose 7-phosphate (R09769, EC 5.3.1.28). Catalysed by D-sedoheptulose 7-phosphate isomerase: LVJ80_05790.
  D-glycero-alpha-D-manno-Heptose 1,7-bisphosphate => D-glycero-alpha-D-manno-Heptose 1-phosphate. D-glycero-alpha-D-manno-Heptose 1,7-bisphosphate + H2O <=> D-glycero-alpha-D-manno-Heptose 1-phosphate + Orthophosphate (R09771, EC 3.1.3.83). Catalysed by D-glycero-D-manno-heptose 1,7-bisphosphate phosphatase: gmhB.
  Octadecanoyl-[acyl-carrier protein] + H. pylori KDO2-lipid IVA <=> Stearoyl-KDO2-lipid IVA + Acyl-carrier protein (R12193, EC 2.3.1.-). Catalysed by Kdo2-lipid IVA lauroyltransferase/acyltransferase: LVJ80_11180, LVJ80_11430.
  D-Arabinose 5-phosphate <=> D-Ribulose 5-phosphate (R01530, EC 5.3.1.13). Catalysed by arabinose-5-phosphate isomerase: LVJ80_05565.
  3-Deoxy-D-manno-octulosonyl-lipid IV(A) + CMP-3-deoxy-D-manno-octulosonate <=> Di[3-deoxy-D-manno-octulosonyl]-lipid IV(A) + CMP (R06285, EC 2.4.99.13). Catalysed by 3-deoxy-D-manno-octulosonic-acid transferase: waaA.

Other genes on the map:
  waaC (LVJ80_02170): lipopolysaccharide heptosyltransferase I [K02841; EC 2.4.99.23]
  waaF (LVJ80_08005): lipopolysaccharide heptosyltransferase II [K02843; EC 2.4.99.24]
  LVJ80_08490: phosphoethanolamine transferase [K19353; EC 2.7.8.-]
